# SapurV1A.0767s0100 targets

Organism: Salix purpurea
Source: PlantRegMap
Method: promoter motif matches that lie in conserved elements or pass the FunTFBS conservation filter

Targets with a functional binding site (FunTFBS) (101):
SapurV1A.1887s0030, SapurV1A.1540s0020, SapurV1A.0205s0110, SapurV1A.0155s0100, SapurV1A.0038s0540, SapurV1A.0500s0080, SapurV1A.0379s0290, SapurV1A.1917s0010, SapurV1A.0077s0390, SapurV1A.0518s0070, SapurV1A.0042s0120, SapurV1A.0014s1180, SapurV1A.0506s0100, SapurV1A.0521s0040, SapurV1A.0702s0080, SapurV1A.0091s0130, SapurV1A.0919s0020, SapurV1A.0338s0290, SapurV1A.0255s0200, SapurV1A.0101s0250, SapurV1A.0163s0020, SapurV1A.0505s0160, SapurV1A.0423s0180, SapurV1A.0275s0100, SapurV1A.1460s0090,
SapurV1A.0603s0150, SapurV1A.0015s0240, SapurV1A.0044s0280, SapurV1A.1339s0010, SapurV1A.0573s0240, SapurV1A.1874s0020, SapurV1A.0729s0120, SapurV1A.0583s0050, SapurV1A.0065s0600, SapurV1A.0001s1150, SapurV1A.0448s0040, SapurV1A.0274s0090, SapurV1A.0383s0160, SapurV1A.1492s0030, SapurV1A.0056s0560, SapurV1A.0268s0230, SapurV1A.1581s0040, SapurV1A.0015s0090, SapurV1A.2537s0020, SapurV1A.0076s0370, SapurV1A.0957s0050, SapurV1A.0156s0030, SapurV1A.0251s0260, SapurV1A.0636s0140, SapurV1A.0914s0070,
SapurV1A.1355s0060, SapurV1A.0110s0200, SapurV1A.0278s0280, SapurV1A.0029s0290, SapurV1A.0038s0820, SapurV1A.4689s0010, SapurV1A.0181s0080, SapurV1A.0173s0190, SapurV1A.0340s0120, SapurV1A.0045s0240, SapurV1A.1785s0040, SapurV1A.0656s0090, SapurV1A.2292s0070, SapurV1A.0012s0380, SapurV1A.0731s0120, SapurV1A.4748s0010, SapurV1A.0819s0090, SapurV1A.0210s0070, SapurV1A.0075s0230, SapurV1A.0776s0100, SapurV1A.0225s0310, SapurV1A.0459s0130, SapurV1A.0486s0090, SapurV1A.0165s0130, SapurV1A.0332s0030,
SapurV1A.0022s0270, SapurV1A.3385s0010, SapurV1A.0145s0230, SapurV1A.0438s0100, SapurV1A.1546s0020, SapurV1A.0120s0360, SapurV1A.1159s0070, SapurV1A.0041s0550, SapurV1A.0190s0030, SapurV1A.0123s0040, SapurV1A.0052s0560, SapurV1A.0010s0980, SapurV1A.1433s0070, SapurV1A.0117s0160, SapurV1A.0407s0210, SapurV1A.0072s0250, SapurV1A.0005s0290, SapurV1A.2355s0030, SapurV1A.0762s0040, SapurV1A.0012s0580, SapurV1A.0164s0360, SapurV1A.0967s0040, SapurV1A.0112s0020, SapurV1A.0084s0360, SapurV1A.0019s0430,
SapurV1A.0025s0850

Targets with a motif in a conserved element (144):
SapurV1A.1536s0040 SapurV1A.0132s0170 SapurV1A.0035s0310 SapurV1A.0216s0210 SapurV1A.0386s0190 SapurV1A.0846s0010 SapurV1A.0350s0210 SapurV1A.0046s0200 SapurV1A.0086s0540 SapurV1A.0269s0280 SapurV1A.1588s0020 SapurV1A.1039s0020 SapurV1A.0779s0030 SapurV1A.0059s0620 SapurV1A.0087s0020 SapurV1A.0787s0150 SapurV1A.0079s0230 SapurV1A.0179s0040 SapurV1A.1285s0010 SapurV1A.0338s0350 SapurV1A.0281s0030 SapurV1A.1784s0040 SapurV1A.0169s0070 SapurV1A.0010s0870 SapurV1A.1375s0030
SapurV1A.0005s0870 SapurV1A.0155s0160 SapurV1A.0275s0140 SapurV1A.0008s0970 SapurV1A.0117s0200 SapurV1A.0235s0300 SapurV1A.0688s0060 SapurV1A.0864s0080 SapurV1A.0789s0010 SapurV1A.2778s0030 SapurV1A.1693s0020 SapurV1A.0004s0010 SapurV1A.0010s0490 SapurV1A.0021s0390 SapurV1A.0103s0100 SapurV1A.1332s0010 SapurV1A.0566s0080 SapurV1A.0078s0400 SapurV1A.0201s0240 SapurV1A.1022s0060 SapurV1A.0787s0160 SapurV1A.0060s0090 SapurV1A.0988s0090 SapurV1A.0189s0170 SapurV1A.1801s0020
SapurV1A.0845s0140 SapurV1A.0317s0090 SapurV1A.0533s0180 SapurV1A.2268s0040 SapurV1A.0822s0100 SapurV1A.0888s0060 SapurV1A.1885s0040 SapurV1A.2003s0070 SapurV1A.0558s0080 SapurV1A.0356s0010 SapurV1A.0065s0360 SapurV1A.0914s0120 SapurV1A.0139s0400 SapurV1A.3517s0030 SapurV1A.0456s0310 SapurV1A.0052s0210 SapurV1A.0902s0150 SapurV1A.0092s0450 SapurV1A.0673s0030 SapurV1A.0323s0120 SapurV1A.0696s0060 SapurV1A.1455s0040 SapurV1A.0532s0190 SapurV1A.0152s0510 SapurV1A.0451s0060
SapurV1A.0355s0080 SapurV1A.0645s0050 SapurV1A.0035s0120 SapurV1A.0060s0190 SapurV1A.0420s0180 SapurV1A.0453s0150 SapurV1A.0364s0010 SapurV1A.0717s0070 SapurV1A.2194s0020 SapurV1A.0403s0070 SapurV1A.0046s0400 SapurV1A.0937s0030 SapurV1A.1336s0020 SapurV1A.0099s0070 SapurV1A.0325s0040 SapurV1A.0689s0060 SapurV1A.0287s0280 SapurV1A.1009s0070 SapurV1A.0264s0010 SapurV1A.0453s0270 SapurV1A.2868s0030 SapurV1A.0411s0010 SapurV1A.1197s0150 SapurV1A.0673s0090 SapurV1A.0669s0100
SapurV1A.0279s0360 SapurV1A.0677s0010 SapurV1A.1103s0010 SapurV1A.0053s0770 SapurV1A.0214s0300 SapurV1A.1579s0030 SapurV1A.0845s0190 SapurV1A.0380s0110 SapurV1A.0812s0040 SapurV1A.2248s0010 SapurV1A.0290s0200 SapurV1A.0356s0040 SapurV1A.0128s0060 SapurV1A.0767s0090 SapurV1A.0189s0280 SapurV1A.1993s0010 SapurV1A.0031s0240 SapurV1A.0061s0290 SapurV1A.0069s0310 SapurV1A.0259s0270 SapurV1A.0155s0080 SapurV1A.0616s0010 SapurV1A.3517s0020 SapurV1A.0121s0010 SapurV1A.0388s0050
SapurV1A.0060s0640 SapurV1A.0010s0480 SapurV1A.0367s0020 SapurV1A.0149s0020 SapurV1A.0596s0190 SapurV1A.0340s0280 SapurV1A.0317s0200 SapurV1A.1471s0010 SapurV1A.3357s0010 SapurV1A.0010s0880 SapurV1A.0252s0390 SapurV1A.0001s1930 SapurV1A.2253s0020 SapurV1A.0019s0020 SapurV1A.0266s0130 SapurV1A.0032s0150 SapurV1A.0048s0500 SapurV1A.0017s0620 SapurV1A.0033s0160
